Path2Models BMID000000140802: Glycine, serine and threonine metabolism
Organism: Nosema ceranae (strain BRL01)
1 reaction and 1 gene.
The model assigns no subsystems; reactions are grouped by the KEGG pathway of their KEGG reaction, so a group may be only a fragment of its pathway. Arrows are two-way because the pipeline did not curate directions.

1. 2-Phospho-D-glycerate 2,3-phosphomutase, EC 5.4.2.1, 5.4.2.4
   3-phospho-D-glycerate ⇌ 2-phospho-D-glycerate  (intracellular)
   Genes: NCER_101226